A KEGG organism pathway
Organism: Sulfurospirillum barnesii (Prokaryotes > Bacteria > Campylobacterota > Sulfurospirillum)
Projected from a reference pathway through KEGG orthologs, so not all of it need apply to this organism.

[Reactions]
  UDP-N-acetyl-alpha-D-glucosamine => UDP-N-acetyl-3-(1-carboxyvinyl)-D-glucosamine. Phosphoenolpyruvate + UDP-N-acetyl-alpha-D-glucosamine <=> UDP-N-acetyl-3-(1-carboxyvinyl)-D-glucosamine + Orthophosphate (R00660, EC 2.5.1.7). Catalysed by UDP-N-acetylglucosamine 1-carboxyvinyltransferase: Sulba_1324.
  UDP-N-acetyl-3-(1-carboxyvinyl)-D-glucosamine => UDP-N-acetylmuramate. UDP-N-acetylmuramate + NAD+ <=> UDP-N-acetyl-3-(1-carboxyvinyl)-D-glucosamine + NADH + H+ (R03191, EC 1.3.1.98). Catalysed by UDP-N-acetylmuramate dehydrogenase: Sulba_2477.
  UDP-N-acetylmuramate => UDP-N-acetylmuramoyl-L-alanine. ATP + UDP-N-acetylmuramate + L-Alanine <=> ADP + Orthophosphate + UDP-N-acetylmuramoyl-L-alanine (R03193, EC 6.3.2.8). Catalysed by UDP-N-acetylmuramate--alanine ligase: Sulba_0547.
  UDP-N-acetylmuramoyl-L-alanine => UDP-N-acetylmuramoyl-L-alanyl-D-glutamate. ATP + UDP-N-acetylmuramoyl-L-alanine + D-Glutamate <=> ADP + Orthophosphate + UDP-N-acetylmuramoyl-L-alanyl-D-glutamate (R02783, EC 6.3.2.9). Catalysed by UDP-N-acetylmuramoylalanine--D-glutamate ligase: Sulba_1934.
  UDP-N-acetylmuramoyl-L-alanyl-gamma-D-glutamyl-L-lysine + D-Alanyl-D-alanine => UDPMurNAc(oyl-L-Ala-D-gamma-Glu-L-Lys-D-Ala-D-Ala). ATP + UDP-N-acetylmuramoyl-L-alanyl-gamma-D-glutamyl-L-lysine + D-Alanyl-D-alanine <=> ADP + Orthophosphate + UDPMurNAc(oyl-L-Ala-D-gamma-Glu-L-Lys-D-Ala-D-Ala) (R04573, EC 6.3.2.10). Catalysed by UDP-N-acetylmuramoyl-tripeptide--D-alanyl-D-alanine ligase: Sulba_1218.
  UDPMurNAc(oyl-L-Ala-D-gamma-Glu-L-Lys-D-Ala-D-Ala) + di-trans,poly-cis-Undecaprenyl phosphate => MurAc(oyl-L-Ala-D-gamma-Glu-L-Lys-D-Ala-D-Ala)-diphospho-undecaprenol. UDPMurNAc(oyl-L-Ala-D-gamma-Glu-L-Lys-D-Ala-D-Ala) + di-trans,poly-cis-Undecaprenyl phosphate <=> UMP + MurAc(oyl-L-Ala-D-gamma-Glu-L-Lys-D-Ala-D-Ala)-diphospho-undecaprenol (R05629, EC 2.7.8.13). Catalysed by phospho-N-acetylmuramoyl-pentapeptide-transferase: Sulba_1933.
  MurAc(oyl-L-Ala-D-gamma-Glu-L-Lys-D-Ala-D-Ala)-diphospho-undecaprenol => Undecaprenyl-diphospho-N-acetylmuramoyl-(N-acetylglucosamine)-L-alanyl-gamma-D-glutamyl-L-lysyl-D-alanyl-D-alanine. MurAc(oyl-L-Ala-D-gamma-Glu-L-Lys-D-Ala-D-Ala)-diphospho-undecaprenol + UDP-N-acetyl-alpha-D-glucosamine <=> Undecaprenyl-diphospho-N-acetylmuramoyl-(N-acetylglucosamine)-L-alanyl-gamma-D-glutamyl-L-lysyl-D-alanyl-D-alanine + UDP (R05662, EC 2.4.1.227). Catalysed by UDP-N-acetylglucosamine--N-acetylmuramyl-(pentapeptide) pyrophosphoryl-undecaprenol N-acetylglucosamine transferase: Sulba_1743.
  UDP-N-acetylmuramoyl-L-alanyl-D-glutamate => UDP-N-acetylmuramoyl-L-alanyl-gamma-D-glutamyl-meso-2,6-diaminopimelate. ATP + UDP-N-acetylmuramoyl-L-alanyl-D-glutamate + meso-2,6-Diaminoheptanedioate <=> ADP + Orthophosphate + UDP-N-acetylmuramoyl-L-alanyl-gamma-D-glutamyl-meso-2,6-diaminopimelate (R02788, EC 6.3.2.13). Catalysed by UDP-N-acetylmuramoyl-L-alanyl-D-glutamate--2,6-diaminopimelate ligase: Sulba_2053.
  UDP-N-acetylmuramoyl-L-alanyl-gamma-D-glutamyl-meso-2,6-diaminopimelate + D-Alanyl-D-alanine => UDP-N-acetylmuramoyl-L-alanyl-D-glutamyl-6-carboxy-L-lysyl-D-alanyl-D-alanine. ATP + UDP-N-acetylmuramoyl-L-alanyl-gamma-D-glutamyl-meso-2,6-diaminopimelate + D-Alanyl-D-alanine <=> ADP + Orthophosphate + UDP-N-acetylmuramoyl-L-alanyl-D-glutamyl-6-carboxy-L-lysyl-D-alanyl-D-alanine (R04617, EC 6.3.2.10). Catalysed by UDP-N-acetylmuramoyl-tripeptide--D-alanyl-D-alanine ligase: Sulba_1218.
  UDP-N-acetylmuramoyl-L-alanyl-D-glutamyl-6-carboxy-L-lysyl-D-alanyl-D-alanine + di-trans,poly-cis-Undecaprenyl phosphate => Undecaprenyl-diphospho-N-acetylmuramoyl-L-alanyl-D-glutamyl-meso-2,6-diaminopimeloyl-D-alanyl-D-alanine. UDP-N-acetylmuramoyl-L-alanyl-D-glutamyl-6-carboxy-L-lysyl-D-alanyl-D-alanine + di-trans,poly-cis-Undecaprenyl phosphate <=> UMP + Undecaprenyl-diphospho-N-acetylmuramoyl-L-alanyl-D-glutamyl-meso-2,6-diaminopimeloyl-D-alanyl-D-alanine (R05630, EC 2.7.8.13). Catalysed by phospho-N-acetylmuramoyl-pentapeptide-transferase: Sulba_1933.
  Undecaprenyl-diphospho-N-acetylmuramoyl-L-alanyl-D-glutamyl-meso-2,6-diaminopimeloyl-D-alanyl-D-alanine => Undecaprenyl-diphospho-N-acetylmuramoyl-(N-acetylglucosamine)-L-alanyl-D-glutamyl-meso-2,6-diaminopimeloyl-D-alanyl-D-alanine. Undecaprenyl-diphospho-N-acetylmuramoyl-L-alanyl-D-glutamyl-meso-2,6-diaminopimeloyl-D-alanyl-D-alanine + UDP-N-acetyl-alpha-D-glucosamine <=> Undecaprenyl-diphospho-N-acetylmuramoyl-(N-acetylglucosamine)-L-alanyl-D-glutamyl-meso-2,6-diaminopimeloyl-D-alanyl-D-alanine + UDP (R05032, EC 2.4.1.227). Catalysed by UDP-N-acetylglucosamine--N-acetylmuramyl-(pentapeptide) pyrophosphoryl-undecaprenol N-acetylglucosamine transferase: Sulba_1743.
  UDP-N-acetyl-3-(1-carboxyvinyl)-D-glucosamine => UDP-N-acetylmuramate. UDP-N-acetylmuramate + NADP+ <=> UDP-N-acetyl-3-(1-carboxyvinyl)-D-glucosamine + NADPH + H+ (R03192, EC 1.3.1.98). Catalysed by UDP-N-acetylmuramate dehydrogenase: Sulba_2477.
  D-Alanine <=> D-Alanyl-D-alanine. ATP + 2 D-Alanine <=> ADP + Orthophosphate + D-Alanyl-D-alanine (R01150, EC 6.3.2.4). Catalysed by D-alanine-D-alanine ligase: Sulba_1214.
  trans,trans-Farnesyl diphosphate => di-trans,poly-cis-Undecaprenyl diphosphate. trans,trans-Farnesyl diphosphate + 8 Isopentenyl diphosphate <=> di-trans,poly-cis-Undecaprenyl diphosphate + 8 Diphosphate (R06447, EC 2.5.1.31). Catalysed by undecaprenyl diphosphate synthase: Sulba_0489.
  di-trans,poly-cis-Undecaprenyl diphosphate => di-trans,poly-cis-Undecaprenyl phosphate. di-trans,poly-cis-Undecaprenyl diphosphate + H2O <=> di-trans,poly-cis-Undecaprenyl phosphate + Orthophosphate (R05627, EC 3.6.1.27). Catalysed by undecaprenyl-diphosphatase: Sulba_2166.

[Other genes on the map]
  Sulba_1729: penicillin-binding protein, 1A family [K05366; EC 2.4.99.28, 3.4.16.4]
  Sulba_1742: bacterial cell division membrane protein [K03588; EC 2.4.99.28]
  Sulba_0693: bacterial cell division membrane protein [K05837; EC 2.4.99.28]
  Sulba_0724: penicillin-binding protein 2 [K05515; EC 3.4.16.4]
  Sulba_1738: cell division protein FtsI/penicillin-binding protein 2 [K03587; EC 3.4.16.4]
  Sulba_1799: D-alanyl-D-alanine carboxypeptidase [K07258; EC 3.4.16.4]

Name of this pathway: Peptidoglycan biosynthesis - Sulfurospirillum barnesii
KEGG pathway sba00550
Class: Metabolism > Glycan biosynthesis and metabolism
